One carbon pool by folate - Phocoenobacter atlanticus
KEGG pathway patl00670
Organism: Phocoenobacter atlanticus (Prokaryotes > Bacteria > other Gammaproteobacteria > Phocoenobacter)
Derived from the reference map by orthology, which does not show that the pathway is active here.
Class: Metabolism > Metabolism of cofactors and vitamins

[C1-unit interconversion, prokaryotes (module M00140, partly present)]
(1) Tetrahydrofolate <=> 5,10-Methylenetetrahydrofolate. 5,10-Methylenetetrahydrofolate + Glycine + H2O <=> Tetrahydrofolate + L-Serine (R00945, EC 2.1.2.1). Catalysed by glycine hydroxymethyltransferase: KGI96_00940.
(2) 5,10-Methylenetetrahydrofolate <=> 5,10-Methenyltetrahydrofolate. 5,10-Methylenetetrahydrofolate + NADP+ <=> 5,10-Methenyltetrahydrofolate + NADPH (R01220, EC 1.5.1.5). Catalysed by methylenetetrahydrofolate dehydrogenase (NADP+) / methenyltetrahydrofolate cyclohydrolase: folD (KGI96_06305).
(3) 5,10-Methenyltetrahydrofolate <=> 10-Formyltetrahydrofolate. 5,10-Methenyltetrahydrofolate + H2O <=> 10-Formyltetrahydrofolate + H+ (R01655, EC 3.5.4.9). Catalysed by methylenetetrahydrofolate dehydrogenase (NADP+) / methenyltetrahydrofolate cyclohydrolase: folD.
(4) 10-Formyltetrahydrofolate <=> Tetrahydrofolate. Reaction R00943. No gene is listed for this step.

[Further reactions]
* 5,10-Methylenetetrahydrofolate <=> Dihydrofolate. dUMP + 5,10-Methylenetetrahydrofolate <=> Dihydrofolate + dTMP (R02101, EC 2.1.1.45). Catalysed by thymidylate synthase: KGI96_07595.
* Dihydrofolate <=> Tetrahydrofolate. Tetrahydrofolate + NAD+ <=> Dihydrofolate + NADH + H+ (R00936, EC 1.5.1.3). Catalysed by dihydrofolate reductase: folA (KGI96_04090).
* Dihydrofolate <=> Tetrahydrofolate. Tetrahydrofolate + NADP+ <=> Dihydrofolate + NADPH + H+ (R00939, EC 1.5.1.3). Catalysed by dihydrofolate reductase: folA.
* Folinic acid => 5,10-Methenyltetrahydrofolate. ATP + Folinic acid + H+ <=> ADP + Orthophosphate + 5,10-Methenyltetrahydrofolate (R02301, EC 6.3.3.2). Catalysed by 5-formyltetrahydrofolate cyclo-ligase: KGI96_02335.
* 5,10-Methenyltetrahydrofolate => Tetrahydrofolate. 5'-Phosphoribosylglycinamide + 5,10-Methenyltetrahydrofolate + H2O <=> 5'-Phosphoribosyl-N-formylglycinamide + Tetrahydrofolate (R04326, EC 2.1.2.2). Catalysed by phosphoribosylglycinamide formyltransferase 1: KGI96_08925.
* 10-Formyltetrahydrofolate => Tetrahydrofolate. 10-Formyltetrahydrofolate + H2O <=> Formate + Tetrahydrofolate (R00944, EC 3.5.1.10). Catalysed by formyltetrahydrofolate deformylase: purU (KGI96_01975).
* 10-Formyltetrahydrofolate => Tetrahydrofolate. L-Methionyl-tRNA + 10-Formyltetrahydrofolate <=> Tetrahydrofolate + N-Formylmethionyl-tRNA (R03940, EC 2.1.2.9). Catalysed by methionyl-tRNA formyltransferase: fmt (KGI96_08165).
* 10-Formyltetrahydrofolate <=> Tetrahydrofolate. 10-Formyltetrahydrofolate + 5'-Phosphoribosylglycinamide <=> Tetrahydrofolate + 5'-Phosphoribosyl-N-formylglycinamide (R04325, EC 2.1.2.2). Catalysed by phosphoribosylglycinamide formyltransferase 1: KGI96_08925.
* 10-Formyltetrahydrofolate <=> Tetrahydrofolate. 10-Formyltetrahydrofolate + 1-(5'-Phosphoribosyl)-5-amino-4-imidazolecarboxamide <=> Tetrahydrofolate + 1-(5'-Phosphoribosyl)-5-formamido-4-imidazolecarboxamide (R04560, EC 2.1.2.3). Catalysed by phosphoribosylaminoimidazolecarboxamide formyltransferase / IMP cyclohydrolase: purH (KGI96_08935).
* Folate => Tetrahydrofolate. Tetrahydrofolate + 2 NAD+ <=> Folate + 2 NADH + 2 H+ (R00937, EC 1.5.1.3). Catalysed by dihydrofolate reductase: folA.
* Folate => Tetrahydrofolate. Tetrahydrofolate + 2 NADP+ <=> Folate + 2 NADPH + 2 H+ (R00940, EC 1.5.1.3). Catalysed by dihydrofolate reductase: folA.
* Folate <=> Dihydrofolate. Dihydrofolate + NAD+ <=> Folate + NADH + H+ (R02235, EC 1.5.1.3). Catalysed by dihydrofolate reductase: folA.
* Folate <=> Dihydrofolate. Dihydrofolate + NADP+ <=> Folate + NADPH + H+ (R02236, EC 1.5.1.3). Catalysed by dihydrofolate reductase: folA.

[Modules complete in this genome]
* Tetrahydrofolate biosynthesis, GTP => THF (M00126)
* Betaine biosynthesis, choline => betaine (M00555)
